# Citrate cycle (TCA cycle) - Ralstonia pseudosolanacearum GMI1000
KEGG pathway rso00020
Organism: Ralstonia pseudosolanacearum GMI1000 (Prokaryotes > Bacteria > Betaproteobacteria > Ralstonia)
Projected from a reference pathway through KEGG orthologs, so not all of it need apply to this organism.
Class: Metabolism > Carbohydrate metabolism

The citrate cycle (TCA cycle, Krebs cycle) is an important aerobic pathway for the final steps of the oxidation of carbohydrates and fatty acids. The cycle starts with acetyl-CoA, the activated form of acetate, derived from glycolysis and pyruvate oxidation for carbohydrates and from beta oxidation of fatty acids. The two-carbon acetyl group in acetyl-CoA is transferred to the four-carbon compound of oxaloacetate to form the six-carbon compound of citrate. In a series of reactions two carbons in citrate are oxidized to CO2 and the reaction pathway supplies NADH for use in the oxidative phosphorylation and other metabolic processes. The pathway also supplies important precursor metabolites including 2-oxoglutarate. At the end of the cycle the remaining four-carbon part is transformed back to oxaloacetate. According to the genome sequence data, many organisms seem to lack genes for the full cycle, but contain genes for specific segments.

[Citrate cycle (TCA cycle, Krebs cycle) (module M00009, complete in this genome)]
1) Acetyl-CoA + Oxaloacetate <=> Citrate. Citrate + CoA <=> Acetyl-CoA + H2O + Oxaloacetate (R00351, EC 2.3.3.1). Catalysed by citrate synthase: gltA (RSc1991).
2) Citrate <=> Isocitrate. Citrate <=> cis-Aconitate + H2O (R01325, EC 4.2.1.3). Catalysed by aconitate hydratase: acnA1 (RSc2003), acnA3 (RSp0330); aconitate hydratase 2 / 2-methylisocitrate dehydratase: acnB (RSp0332). Then: Isocitrate <=> cis-Aconitate + H2O (R01900, EC 4.2.1.3). Catalysed by aconitate hydratase: acnA1, acnA3; aconitate hydratase 2 / 2-methylisocitrate dehydratase: acnB. Alternatively: Citrate <=> Isocitrate (R01324, EC 4.2.1.3). Catalysed by aconitate hydratase: acnA1, acnA3; aconitate hydratase 2 / 2-methylisocitrate dehydratase: acnB.
3) Isocitrate => 2-Oxoglutarate. Isocitrate + NADP+ <=> Oxalosuccinate + NADPH + H+ (R01899, EC 1.1.1.42). Catalysed by isocitrate dehydrogenase: icd (RSc2490). Then: Oxalosuccinate <=> 2-Oxoglutarate + CO2 (R00268, EC 1.1.1.42). Catalysed by isocitrate dehydrogenase: icd. Alternatively: Isocitrate + NADP+ <=> 2-Oxoglutarate + CO2 + NADPH + H+ (R00267, EC 1.1.1.42). Catalysed by isocitrate dehydrogenase: icd.
4) 2-Oxoglutarate + Enzyme N6-(lipoyl)lysine => [Dihydrolipoyllysine-residue succinyltransferase] S-succinyldihydrolipoyllysine. 2-Oxoglutarate + Thiamin diphosphate <=> 3-Carboxy-1-hydroxypropyl-ThPP + CO2 (R00621, EC 1.2.4.2). Catalysed by 2-oxoglutarate dehydrogenase E1 component: odhA (RSc1269), sucA (RSp1364). Then: 3-Carboxy-1-hydroxypropyl-ThPP + Enzyme N6-(lipoyl)lysine <=> [Dihydrolipoyllysine-residue succinyltransferase] S-succinyldihydrolipoyllysine + Thiamin diphosphate (R03316, EC 1.2.4.2). Catalysed by 2-oxoglutarate dehydrogenase E1 component: odhA, sucA. Alternatively: 2-Oxoglutarate + Enzyme N6-(lipoyl)lysine <=> [Dihydrolipoyllysine-residue succinyltransferase] S-succinyldihydrolipoyllysine + CO2 (R01700, EC 1.2.4.2). Catalysed by 2-oxoglutarate dehydrogenase E1 component: odhA, sucA.
5) [Dihydrolipoyllysine-residue succinyltransferase] S-succinyldihydrolipoyllysine <=> Succinyl-CoA + Enzyme N6-(dihydrolipoyl)lysine. Succinyl-CoA + Enzyme N6-(dihydrolipoyl)lysine <=> CoA + [Dihydrolipoyllysine-residue succinyltransferase] S-succinyldihydrolipoyllysine (R02570, EC 2.3.1.61). Catalysed by 2-oxoglutarate dehydrogenase E2 component (dihydrolipoamide succinyltransferase): sucB (RSc1270).
6) Enzyme N6-(dihydrolipoyl)lysine <=> Enzyme N6-(lipoyl)lysine. Enzyme N6-(dihydrolipoyl)lysine + NAD+ <=> Enzyme N6-(lipoyl)lysine + NADH + H+ (R07618, EC 1.8.1.4). Catalysed by dihydrolipoyl dehydrogenase: RSc1271, lpdA (RSc1603).
7) Succinyl-CoA <=> Succinate. ATP + Succinate + CoA <=> ADP + Orthophosphate + Succinyl-CoA (R00405, EC 6.2.1.5). Catalysed by succinyl-CoA synthetase alpha subunit: sucD (RSc0555); succinyl-CoA synthetase beta subunit: sucC (RSc0554).
8) Succinate <=> Fumarate. Quinone + Succinate <=> Hydroquinone + Fumarate (R02164, EC 1.3.5.1). Catalysed by succinate dehydrogenase flavoprotein subunit: sdhA (RSc1994); succinate dehydrogenase iron-sulfur subunit: sdhB (RSc1993); succinate dehydrogenase cytochrome b subunit: sdhC (RSc1996); succinate dehydrogenase membrane anchor subunit: sdhD (RSc1995).
9) Fumarate <=> (S)-Malate. (S)-Malate <=> Fumarate + H2O (R01082, EC 4.2.1.2). Catalysed by fumarate hydratase, class I: fumA (RSc1955); fumarate hydratase, class II: fumC (RSp1279).
10) (S)-Malate => Oxaloacetate. (S)-Malate + NAD+ <=> Oxaloacetate + NADH + H+ (R00342, EC 1.1.1.37). Catalysed by malate dehydrogenase: mdh (RSc1998). Alternatively: (S)-Malate + Quinone <=> Oxaloacetate + Hydroquinone (R00361, EC 1.1.5.4). Catalysed by malate dehydrogenase (quinone): mqo (RSp0814).

[Pyruvate oxidation, pyruvate => acetyl-CoA (module M00307, complete in this genome)]
1) Pyruvate + Thiamin diphosphate => 2-(alpha-Hydroxyethyl)thiamine diphosphate. Pyruvate + Thiamin diphosphate <=> 2-(alpha-Hydroxyethyl)thiamine diphosphate + CO2 (R00014, EC 1.2.4.1). Catalysed by pyruvate dehydrogenase E1 component: aceE (RSc1600).
2) 2-(alpha-Hydroxyethyl)thiamine diphosphate + Enzyme N6-(lipoyl)lysine <=> [Dihydrolipoyllysine-residue acetyltransferase] S-acetyldihydrolipoyllysine + Thiamin diphosphate (R03270, EC 1.2.4.1). Catalysed by pyruvate dehydrogenase E1 component: aceE.
3) [Dihydrolipoyllysine-residue acetyltransferase] S-acetyldihydrolipoyllysine <=> Acetyl-CoA + Enzyme N6-(dihydrolipoyl)lysine. Acetyl-CoA + Enzyme N6-(dihydrolipoyl)lysine <=> CoA + [Dihydrolipoyllysine-residue acetyltransferase] S-acetyldihydrolipoyllysine (R02569, EC 2.3.1.12). Catalysed by pyruvate dehydrogenase E2 component (dihydrolipoyllysine-residue acetyltransferase): aceF (RSc1601).
- Alternative to steps 1-3: Pyruvate => Acetyl-CoA. Pyruvate + CoA + NAD+ <=> Acetyl-CoA + CO2 + NADH + H+ (R00209, EC 1.2.1.104). Catalysed by pyruvate dehydrogenase E1 component: aceE; dihydrolipoyl dehydrogenase: RSc1271, lpdA; pyruvate dehydrogenase E2 component (dihydrolipoyllysine-residue acetyltransferase): aceF.
4) Enzyme N6-(dihydrolipoyl)lysine <=> Enzyme N6-(lipoyl)lysine. Reaction R07618 (RSc1271, lpdA), as in step 6 of module M00009.

[Further reactions]
- Oxaloacetate => Phosphoenolpyruvate. GTP + Oxaloacetate <=> GDP + Phosphoenolpyruvate + CO2 (R00431, EC 4.1.1.32). Catalysed by phosphoenolpyruvate carboxykinase (GTP): pckG (RSc0017).
- Oxaloacetate => Phosphoenolpyruvate. ITP + Oxaloacetate <=> IDP + Phosphoenolpyruvate + CO2 (R00726, EC 4.1.1.32). Catalysed by phosphoenolpyruvate carboxykinase (GTP): pckG.

[Compounds on the reference map, across all species]
Pyruvate; Acetyl-CoA; 2-Oxoglutarate; Oxaloacetate; Succinate; Thiamin diphosphate; Phosphoenolpyruvate; Succinyl-CoA; Fumarate; (S)-Malate; Citrate; Isocitrate; cis-Aconitate; 2-(alpha-Hydroxyethyl)thiamine diphosphate; Oxalosuccinate; 3-Carboxy-1-hydroxypropyl-ThPP; Enzyme N6-(lipoyl)lysine; Enzyme N6-(dihydrolipoyl)lysine; [Dihydrolipoyllysine-residue succinyltransferase] S-succinyldihydrolipoyllysine; [Dihydrolipoyllysine-residue acetyltransferase] S-acetyldihydrolipoyllysine

[Modules complete in this genome]
- Citrate cycle, first carbon oxidation, oxaloacetate => 2-oxoglutarate (M00010)
- Citrate cycle, second carbon oxidation, 2-oxoglutarate => oxaloacetate (M00011)
- Gluconeogenesis, oxaloacetate => fructose-6P (M00003)
- Citrate cycle (TCA cycle, Krebs cycle) (M00009)
- Pyruvate oxidation, pyruvate => acetyl-CoA (M00307)
- Methylcitrate cycle (M00982)

[Related pathways]
- Glycolysis / Gluconeogenesis; Ascorbate and aldarate metabolism; Fatty acid biosynthesis; Fatty acid degradation; Oxidative phosphorylation; Arginine biosynthesis; Alanine, aspartate and glutamate metabolism; Valine, leucine and isoleucine degradation; Tyrosine metabolism; D-Amino acid metabolism; Glyoxylate and dicarboxylate metabolism
